Regulon: evm.TU.supercontig_157.5 targets
Species: Carica papaya
Database: PlantRegMap
Method: promoter scan with the factor's binding motif, no further support

Genes with the motif in their promoter (297):
evm.TU.contig_29211, evm.TU.contig_30574, evm.TU.contig_30763, evm.TU.contig_31503, evm.TU.contig_31810, evm.TU.contig_31926, evm.TU.contig_32285, evm.TU.contig_33832, evm.TU.contig_33943, evm.TU.contig_33990, evm.TU.contig_34370, evm.TU.contig_36043, evm.TU.contig_36087, evm.TU.contig_36542, evm.TU.contig_36681, evm.TU.contig_36778, evm.TU.contig_37900, evm.TU.contig_38931, evm.TU.contig_39312, evm.TU.contig_39603, evm.TU.contig_41810, evm.TU.contig_43557, evm.TU.contig_43701, evm.TU.contig_43986, evm.TU.contig_46232,
evm.TU.contig_46709, evm.TU.contig_47681, evm.TU.supercontig_0.6, evm.TU.supercontig_1.186, evm.TU.supercontig_1.229, evm.TU.supercontig_1.304, evm.TU.supercontig_1.315, evm.TU.supercontig_1.32, evm.TU.supercontig_10.203, evm.TU.supercontig_10.226, evm.TU.supercontig_101.5, evm.TU.supercontig_102.30, evm.TU.supercontig_105.5, evm.TU.supercontig_106.74, evm.TU.supercontig_107.112, evm.TU.supercontig_108.33, evm.TU.supercontig_109.10, evm.TU.supercontig_109.11, evm.TU.supercontig_11.153, evm.TU.supercontig_11.42, evm.TU.supercontig_11.64, evm.TU.supercontig_110.11, evm.TU.supercontig_110.42, evm.TU.supercontig_110.46, evm.TU.supercontig_113.37,
evm.TU.supercontig_114.12, evm.TU.supercontig_117.47, evm.TU.supercontig_117.56, evm.TU.supercontig_118.15, evm.TU.supercontig_12.106, evm.TU.supercontig_12.239, evm.TU.supercontig_12.296, evm.TU.supercontig_121.7, evm.TU.supercontig_125.48, evm.TU.supercontig_127.25, evm.TU.supercontig_129.47, evm.TU.supercontig_129.58, evm.TU.supercontig_1296.1, evm.TU.supercontig_13.15, evm.TU.supercontig_13.154, evm.TU.supercontig_13.235, evm.TU.supercontig_13.3, evm.TU.supercontig_13.45, evm.TU.supercontig_130.33, evm.TU.supercontig_132.14, evm.TU.supercontig_132.55, evm.TU.supercontig_134.16, evm.TU.supercontig_136.28, evm.TU.supercontig_136.74, evm.TU.supercontig_136.81,
evm.TU.supercontig_137.6, evm.TU.supercontig_1379.2, evm.TU.supercontig_138.19, evm.TU.supercontig_140.1, evm.TU.supercontig_140.13, evm.TU.supercontig_142.19, evm.TU.supercontig_143.9, evm.TU.supercontig_145.16, evm.TU.supercontig_146.21, evm.TU.supercontig_1469.1, evm.TU.supercontig_147.10, evm.TU.supercontig_149.2, evm.TU.supercontig_15.115, evm.TU.supercontig_15.125, evm.TU.supercontig_15.136, evm.TU.supercontig_15.44, evm.TU.supercontig_15.55, evm.TU.supercontig_15.90, evm.TU.supercontig_151.49, evm.TU.supercontig_152.34, evm.TU.supercontig_156.13, evm.TU.supercontig_156.6, evm.TU.supercontig_157.28, evm.TU.supercontig_16.149, evm.TU.supercontig_161.18,
evm.TU.supercontig_163.32, evm.TU.supercontig_17.109, evm.TU.supercontig_17.70, evm.TU.supercontig_172.17, evm.TU.supercontig_173.8, evm.TU.supercontig_1741.1, evm.TU.supercontig_178.10, evm.TU.supercontig_178.27, evm.TU.supercontig_181.14, evm.TU.supercontig_182.7, evm.TU.supercontig_183.3, evm.TU.supercontig_19.112, evm.TU.supercontig_19.246, evm.TU.supercontig_195.12, evm.TU.supercontig_196.10, evm.TU.supercontig_1971.1, evm.TU.supercontig_198.36, evm.TU.supercontig_199.23, evm.TU.supercontig_2.285, evm.TU.supercontig_2.365, evm.TU.supercontig_2.366, evm.TU.supercontig_2.4, evm.TU.supercontig_20.144, evm.TU.supercontig_20.57, evm.TU.supercontig_200.29,
evm.TU.supercontig_202.1, evm.TU.supercontig_207.4, evm.TU.supercontig_208.4, evm.TU.supercontig_21.117, evm.TU.supercontig_21.182, evm.TU.supercontig_21.82, evm.TU.supercontig_2178.1, evm.TU.supercontig_22.16, evm.TU.supercontig_22.33, evm.TU.supercontig_22.4, evm.TU.supercontig_22.73, evm.TU.supercontig_23.87, evm.TU.supercontig_24.14, evm.TU.supercontig_24.35, evm.TU.supercontig_24.83, evm.TU.supercontig_249.17, evm.TU.supercontig_2528.1, evm.TU.supercontig_2529.1, evm.TU.supercontig_26.157, evm.TU.supercontig_26.244, evm.TU.supercontig_26.29, evm.TU.supercontig_26.38, evm.TU.supercontig_26.7, evm.TU.supercontig_26.98, evm.TU.supercontig_263.3,
evm.TU.supercontig_263.4, evm.TU.supercontig_264.8, evm.TU.supercontig_266.5, evm.TU.supercontig_269.1, evm.TU.supercontig_27.103, evm.TU.supercontig_27.212, evm.TU.supercontig_273.1, evm.TU.supercontig_29.40, evm.TU.supercontig_3.100, evm.TU.supercontig_3.19, evm.TU.supercontig_3.381, evm.TU.supercontig_3.50, evm.TU.supercontig_306.1, evm.TU.supercontig_307.1, evm.TU.supercontig_31.48, evm.TU.supercontig_31.49, evm.TU.supercontig_31.54, evm.TU.supercontig_3186.1, evm.TU.supercontig_32.129, evm.TU.supercontig_32.154, evm.TU.supercontig_33.108, evm.TU.supercontig_33.109, evm.TU.supercontig_33.173, evm.TU.supercontig_3383.1, evm.TU.supercontig_34.62,
evm.TU.supercontig_34.8, evm.TU.supercontig_35.12, evm.TU.supercontig_35.34, evm.TU.supercontig_35.84, evm.TU.supercontig_36.167, evm.TU.supercontig_36.19, evm.TU.supercontig_37.31, evm.TU.supercontig_38.35, evm.TU.supercontig_38.44, evm.TU.supercontig_38.94, evm.TU.supercontig_39.118, evm.TU.supercontig_39.122, evm.TU.supercontig_3992.1, evm.TU.supercontig_4.133, evm.TU.supercontig_4.177, evm.TU.supercontig_4.55, evm.TU.supercontig_40.40, evm.TU.supercontig_40.72, evm.TU.supercontig_40.88, evm.TU.supercontig_40.92, evm.TU.supercontig_41.49, evm.TU.supercontig_4189.1, evm.TU.supercontig_42.146, evm.TU.supercontig_42.45, evm.TU.supercontig_42.57,
evm.TU.supercontig_423.4, evm.TU.supercontig_425.6, evm.TU.supercontig_43.95, evm.TU.supercontig_44.113, evm.TU.supercontig_44.21, evm.TU.supercontig_45.10, evm.TU.supercontig_45.12, evm.TU.supercontig_45.20, evm.TU.supercontig_45.55, evm.TU.supercontig_45.56, evm.TU.supercontig_45.9, evm.TU.supercontig_4522.1, evm.TU.supercontig_46.156, evm.TU.supercontig_46.163, evm.TU.supercontig_46.49, evm.TU.supercontig_48.150, evm.TU.supercontig_48.229, evm.TU.supercontig_49.49, evm.TU.supercontig_5.109, evm.TU.supercontig_5.197, evm.TU.supercontig_5.303, evm.TU.supercontig_5.50, evm.TU.supercontig_50.116, evm.TU.supercontig_50.80, evm.TU.supercontig_52.101,
evm.TU.supercontig_52.42, evm.TU.supercontig_52.97, evm.TU.supercontig_54.82, evm.TU.supercontig_54.88, evm.TU.supercontig_55.139, evm.TU.supercontig_55.30, evm.TU.supercontig_55.45, evm.TU.supercontig_55.73, evm.TU.supercontig_55.74, evm.TU.supercontig_56.104, evm.TU.supercontig_56.33, evm.TU.supercontig_57.1, evm.TU.supercontig_58.120, evm.TU.supercontig_58.45, evm.TU.supercontig_59.107, evm.TU.supercontig_59.61, evm.TU.supercontig_59.64, evm.TU.supercontig_592.1, evm.TU.supercontig_6.375, evm.TU.supercontig_60.53, evm.TU.supercontig_60.60, evm.TU.supercontig_62.11, evm.TU.supercontig_63.49, evm.TU.supercontig_65.154, evm.TU.supercontig_65.156,
evm.TU.supercontig_65.52, evm.TU.supercontig_65.74, evm.TU.supercontig_66.64, evm.TU.supercontig_66.88, evm.TU.supercontig_68.24, evm.TU.supercontig_69.37, evm.TU.supercontig_69.57, evm.TU.supercontig_7.102, evm.TU.supercontig_7.252, evm.TU.supercontig_70.104, evm.TU.supercontig_70.20, evm.TU.supercontig_720.3, evm.TU.supercontig_737.3, evm.TU.supercontig_74.73, evm.TU.supercontig_76.51, evm.TU.supercontig_77.95, evm.TU.supercontig_79.29, evm.TU.supercontig_8.10, evm.TU.supercontig_8.222, evm.TU.supercontig_8.65, evm.TU.supercontig_8.66, evm.TU.supercontig_80.112, evm.TU.supercontig_80.93, evm.TU.supercontig_813.1, evm.TU.supercontig_83.19,
evm.TU.supercontig_845.4, evm.TU.supercontig_85.131, evm.TU.supercontig_85.23, evm.TU.supercontig_85.4, evm.TU.supercontig_85.81, evm.TU.supercontig_87.37, evm.TU.supercontig_88.15, evm.TU.supercontig_9.125, evm.TU.supercontig_9.334, evm.TU.supercontig_9.362, evm.TU.supercontig_9.56, evm.TU.supercontig_93.10, evm.TU.supercontig_954.4, evm.TU.supercontig_96.35, evm.TU.supercontig_97.48, evm.TU.supercontig_97.71, evm.TU.supercontig_98.57, evm.TU.supercontig_98.72, gevm.TU.contig_24967.2, gevm.TU.contig_26951.1, gevm.TU.contig_28291.2, gevm.TU.contig_32118.2
